Organism: Glycine max
Source: MapMan bin assignment (PLAZA 5.0)

Genes assigned to this bin (2):
- LOC100810742 (inositol 1,3,4-trisphosphate 5/6-kinase 4)
- LOC100815703 (inositol 1,3,4-trisphosphate 5/6-kinase 4)

MapMan bin: Multi-process regulation > phosphatidylinositol and inositol phosphate system > biosynthesis > inositol phosphate kinase activities > inositol trisphosphate kinase (ITPK4)
Identifier: 27.5.1.5.4
Parent bin: Multi-process regulation > phosphatidylinositol and inositol phosphate system > biosynthesis > inositol phosphate kinase activities
